A KEGG organism pathway
Organism: Vagococcus coleopterorum (Prokaryotes > Bacteria > Bacilli > Vagococcus)
Projected from a reference pathway through KEGG orthologs, so not all of it need apply to this organism.

Reactions:
- Acetyl-CoA <=> Acetoacetyl-CoA. 2 Acetyl-CoA <=> CoA + Acetoacetyl-CoA (R00238, EC 2.3.1.9). Catalysed by acetyl-CoA C-acetyltransferase: G7081_00910.
- Acetoacetyl-CoA + Acetyl-CoA => (S)-3-Hydroxy-3-methylglutaryl-CoA. (S)-3-Hydroxy-3-methylglutaryl-CoA + CoA <=> Acetyl-CoA + H2O + Acetoacetyl-CoA (R01978, EC 2.3.3.10). Catalysed by hydroxymethylglutaryl-CoA synthase: G7081_00905.
- Pyruvate => Acetyl-CoA. Acetyl-CoA + Formate <=> CoA + Pyruvate (R00212, EC 2.3.1.54). Catalysed by formate C-acetyltransferase: pflB (G7081_05920).
- Pyruvate => Acetyl-CoA. 2 Reduced ferredoxin + Acetyl-CoA + CO2 + 2 H+ <=> 2 Oxidized ferredoxin + Pyruvate + CoA (R01196, EC 1.2.7.1). Catalysed by pyruvate-ferredoxin/flavodoxin oxidoreductase: nifJ (G7081_04545).
- Butanal => Butanoyl-CoA. Butanal + CoA + NAD+ <=> Butanoyl-CoA + NADH + H+ (R01172, EC 1.2.1.10). Catalysed by acetaldehyde dehydrogenase / alcohol dehydrogenase: adhE (G7081_01665).

Compounds on the reference map, across all species:
Pyruvate; Acetyl-CoA; L-Glutamate; 2-Oxoglutarate; Succinate; Succinyl-CoA; Fumarate; Methanol; Butanoyl-CoA; Acetoacetate; Acetone; Succinate semialdehyde; Butanoic acid; Acetoacetyl-CoA; 4-Aminobutanoate; (S)-3-Hydroxy-3-methylglutaryl-CoA; (R)-Malate; Diacetyl; (R)-Acetoin; Crotonoyl-CoA; 4-Hydroxybutanoic acid; (R)-3-Hydroxybutanoate; (S)-3-Hydroxybutanoyl-CoA; Maleic acid; Butanal; (S)-Acetoin; Propan-2-ol; Vinylacetyl-CoA; Glutaconyl-1-CoA; Butanoylphosphate; 2-Hydroxyglutarate; (R,R)-Butane-2,3-diol; (S,S)-Butane-2,3-diol; 2-Hydroxyglutaryl-CoA; (R)-3-Hydroxybutanoyl-CoA; (R)-3-((R)-3-Hydroxybutanoyloxy)butanoate; (S)-2-Acetolactate; 1-Butanol; Poly-beta-hydroxybutyrate; 3-Butynoate; 3-Butyn-1-al; 3-Butyn-1-ol; 4-Hydroxybutyryl-CoA; Methyl acetate; meso-2,3-Butanediol; Propane; Butane

This pathway is Butanoate metabolism - Vagococcus coleopterorum.
KEGG pathway vah00650
Class: Metabolism > Carbohydrate metabolism

Related pathways:
- Glycolysis / Gluconeogenesis; Citrate cycle (TCA cycle); Alanine, aspartate and glutamate metabolism; Arginine and proline metabolism; Pyruvate metabolism; Vitamin B6 metabolism
